One subsystem of 1032071.3 (emmamglass/PATHGENN), a genome-scale metabolic model of Arcobacter thermotolerans D2610: 26 reactions and 27 genes.
The model file names no subsystems; reactions are grouped by the subsystem or pathway that their identifiers have in BiGG, VMH, KEGG or MetaCyc, so a group may be only a fragment of its pathway.
Identifiers like acre:ACRYA_1135 are KEGG genes, often of other species, which seem to stand in for this genome's matching genes.

1. chitobiose N-acetylglucosaminohydrolase, EC 3.2.1.52
   Chitobiose + H2O <-> 2 N-Acetyl-beta-D-glucosamine  (cytosol)
   Genes: acre:ACRYA_1135 or fbe:FF125_09250

2. Phosphoglucosamine Mutase, EC 5.4.2.10
   D-Glucosamine phosphate <-> D-Glucosamine1-phosphate  (cytosol)
   Genes: acre:ACRYA_1905

3. Glucosamine-1-Phosphate N-Acetyltransferase, EC 2.3.1.157
   Acetyl-CoA + D-Glucosamine1-phosphate -> CoA + H+ + N-Acetyl-D-glucosamine1-phosphate  (cytosol)
   Genes: ask:EI285_09045

4. Udp-N-Acetylglucosamine Diphosphorylase, EC 2.7.7.23
   N-Acetyl-D-glucosamine1-phosphate + UTP <-> PPi + UDP-N-acetylglucosamine  (cytosol)
   Genes: ask:EI285_09045

5. Phosphoenolpyruvate:Udp-N-Acetyl-D-Glucosamine 1-Carboxyvinyl-Transferase, EC 2.5.1.7
   UDP-N-acetylglucosamine + Phosphoenolpyruvate -> UDP-N-acetylglucosamine enolpyruvate + Phosphate  (cytosol)
   Genes: acre:ACRYA_0512

6. UDP-N-acetylmuramate:NADP+ oxidoreductase, EC 1.1.1.158, 1.3.1.98
   UDP-MurNAc + NADP <-> NADPH + H+ + UDP-N-acetylglucosamine enolpyruvate  (cytosol)
   Genes: acre:ACRYA_0116

7. UDP-N-acetylmuramate:NADP+ oxidoreductase, EC 1.1.1.158, 1.3.1.98
   UDP-MurNAc + NAD <-> NADH + H+ + UDP-N-acetylglucosamine enolpyruvate  (cytosol)
   Genes: acre:ACRYA_0116

8. UDP-N-acetyl-D-glucosamine 2-epimerase, EC 5.1.3.14
   UDP-N-acetylglucosamine <-> UDP-N-acetyl-D-mannosamine  (cytosol)
   Genes: tped:TPE_0195

9. Udp-N-Acetylglucosamine Hydro-Lyase (Inverting; Udp-2-Acetamido-2,6-Dideoxy-Beta-L-Arabino-Hexos-4-Ulose-Forming), EC 4.2.1.115
   UDP-N-acetylglucosamine -> UDP-2-acetamido-2,6-dideoxy-beta-L-arabino-4-hexulose + H2O  (cytosol)
   Genes: ask:EI285_09225 or gah:GAH_01467 or bsm:BSM4216_0908

10. Udp-4-Amino-4,6-Dideoxy-N-Acetyl-Beta-L-Altrosamine:2-Oxoglutarate Aminotransferase, EC 2.6.1.92
   UDP-2-acetamido-4-amino-2,4,6-trideoxy-beta-L-altrose + 2-Oxoglutarate <-> UDP-2-acetamido-2,6-dideoxy-beta-L-arabino-4-hexulose + L-Glutamate  (cytosol)
   Genes: psyt:DSAG12_01861 or clt:CM240_1652 or ask:EI285_09220

11. rxn07474, EC 2.6.1.87, 2.6.1.92
   UDP-L-Ara4O + L-Glutamate <-> UDP-L-Ara4N + 2-Oxoglutarate  (cytosol)
   Genes: ded:DHBDCA_p2675 or nsa:Nitsa_0395

12. CDPglucose 4,6-hydro-lyase, EC 4.2.1.45
   CDP-glucose -> CDP-4-dehydro-6-deoxy-D-glucose + H2O  (cytosol)
   Genes: sulc:CVO_08555

13. CDP-4-dehydro-3,6-dideoxy-D-glucose:NAD+ 3-oxydoreductase, EC 1.17.1.1
   CDP-4-dehydro-3,6-dideoxy-D-glucose + H2O + NAD <-> NADH + H+ + CDP-4-dehydro-6-deoxy-D-glucose  (cytosol)
   Genes: adn:Alide_3615

14. CDP-4-dehydro-3,6-dideoxy-D-glucose:NADP+ 3-oxydoreductase, EC 1.17.1.1
   H2O + NADP + CDP-4-dehydro-3,6-dideoxy-D-glucose <-> NADPH + H+ + CDP-4-dehydro-6-deoxy-D-glucose  (cytosol)
   Genes: adn:Alide_3615

15. rxn04703, EC 1.1.1.-
   UDP-N-acetyl-D-galactosamine + H2O + 2 NAD <-> UDP-N-acetyl-D-galactosaminuronic acid + 2 NADH + 3 H+  (cytosol)
   Genes: paco:AACT_0949

16. phosphoenolpyruvate:N-acetyl-D-mannosamine C-(1-carboxyvinyl)transferase (phosphate-hydrolysing, 2-carboxy-2-oxoethyl-forming), EC 2.5.1.56
   N-Acetyl-D-mannosamine + H2O + Phosphoenolpyruvate -> 5-acetamido-3,5-dideoxy-D-glycero-beta-D-galacto-non-2-ulopyranosonate + Phosphate  (cytosol)
   Genes: san:neuB

17. CTP:N-acetylneuraminate cytidylyltransferase, EC 2.7.7.43
   5-acetamido-3,5-dideoxy-D-glycero-beta-D-galacto-non-2-ulopyranosonate + CTP -> CMP-N-acetylneuraminate + PPi + H+  (cytosol)
   Genes: rgn:RGna_11990

18. Phosphoenolpyruvate:N-Acetyl-D-Mannosamine-6-Phosphate C-(1-Carboxyvinyl)Transferase (Phosphate-Hydrolysing, 2-Carboxy-2-Oxoethyl-Forming), EC 2.5.1.56, 2.5.1.57
   N-Acetylmannosamine 6-phosphate + H2O + Phosphoenolpyruvate -> N-Acetylneuraminate 9-phosphate + Phosphate  (cytosol)
   Genes: san:neuB

19. rxn02974, EC 1.-.-.-, 1.1.1.342
   NADPH + H+ + CDP-4-dehydro-3,6-dideoxy-D-glucose <-> CDPparatose + NADP  (cytosol)
   Genes: aell:AELL_2674

20. Glucosamine-Phosphate N-Acetyltransferase, EC 2.3.1.4
   Acetyl-CoA + D-Glucosamine phosphate -> N-Acetyl-D-glucosamine 6-phosphate + CoA + H+  (cytosol)
   Genes: nct:NMSP_1133

21. acetyl-CoA:UDP-4-amino-4,6-dideoxy-N-acetyl-beta-L-altrosamine 4-N-acetyltransferase, EC 2.3.1.-, 2.3.1.202
   Acetyl-CoA + UDP-2-acetamido-4-amino-2,4,6-trideoxy-beta-L-altrose -> CoA + H+ + UDP-2,4-bis(acetamido)-2,4,6-trideoxy-beta-L-altropyranose  (cytosol)
   Genes: acre:ACRYA_0128

22. UDP-2,4-bis(acetamido)-2,4,6-trideoxy-beta-L-altropyranose hydrolase, EC 3.6.1.57
   UDP-2,4-bis(acetamido)-2,4,6-trideoxy-beta-L-altropyranose + H2O <-> 2,4-Bis(acetamido)-2,4,6-trideoxy-beta-L-altropyranose + UDP  (cytosol)
   Genes: acre:ACRYA_0126

23. phosphoenolpyruvate:2,4-bis(acetylamino)-2,4,6-trideoxy-beta-L-altropyranose transferase (phosphate-hydrolysing, 2,7-acetylamino-transfering, 2-carboxy-2-oxoethyl-forming), EC 2.5.1.97
   2,4-Bis(acetamido)-2,4,6-trideoxy-beta-L-altropyranose + H2O + Phosphoenolpyruvate -> 5,7-Bis(acetylamino)-3,5,7,9-tetradeoxy-L-glycero-alpha-L-manno-2-nonulopyranosonic acid + Phosphate  (cytosol)
   Genes: acre:ACRYA_0127

24. CTP:pseudaminate cytidylyltransferase, EC 2.7.7.81
   CTP + 5,7-Bis(acetylamino)-3,5,7,9-tetradeoxy-L-glycero-alpha-L-manno-2-nonulopyranosonic acid -> CMP-5,7-diacetamido-3,5,7,9-tetradeoxy-L-glycero-alpha-L-manno-non-2-ulopyranosonate + PPi + H+  (cytosol)
   Genes: ask:EI285_09210

25. 2,3-diacetamido-2,3-dideoxy-alpha-D-glucuronate 2-epimerase, EC 5.1.3.23
   UDP-2,3-diacetamido-2,3-dideoxy-alpha-D-glucuronate <-> UDP-2,3-diacetamido-2,3-dideoxy-alpha-D-mannuronate  (cytosol)
   Genes: abu:Abu_0692

26. Ctp:N-Glycoloylneuraminate Cytidylyltransferase, EC 2.7.7.43
   NeuNGc + CTP -> CMP-NeuNGc + PPi + H+  (cytosol)
   Genes: rgn:RGna_11990

Genes: acre:ACRYA_1135, fbe:FF125_09250, acre:ACRYA_1905, acre:ACRYA_0127, sulc:CVO_08555, paco:AACT_0949, ded:DHBDCA_p2675, nsa:Nitsa_0395, adn:Alide_3615, ask:EI285_09210, acre:ACRYA_0512, psyt:DSAG12_01861, clt:CM240_1652, ask:EI285_09220, acre:ACRYA_0116, san:neuB, tped:TPE_0195, aell:AELL_2674, ask:EI285_09225, gah:GAH_01467, bsm:BSM4216_0908, ask:EI285_09045, nct:NMSP_1133, acre:ACRYA_0126, acre:ACRYA_0128, abu:Abu_0692, rgn:RGna_11990

Subsystem: Amino sugar and nucleotide sugar metabolism